Amino acids and related molecules in Hyphomonas jannaschiana VP2
Subsystem of EMBL GEMs Hyphomonas jannaschiana VP2, a genome-scale metabolic model of Hyphomonas jannaschiana VP2. It holds 10 reactions and 6 genes.
The model file names no subsystems; reactions are grouped by the subsystem or pathway that their identifiers have in BiGG, VMH, KEGG or MetaCyc, so a group may be only a fragment of its pathway.

1. Dihydroxy acid dehydratase  2 3 dihydroxy 3 methylpentanoate
   (R)-2,3-Dihydroxy-3-methylpentanoate → H2O + R 2 Oxo 3 methylpentanoate  (cytosol)

2. Isoleucine dehydrogenase, EC 1.4.1.20, 1.4.1.9
   H2O + L-Isoleucine + Nicotinamide adenine dinucleotide ⇌ H+ + Nicotinamide adenine dinucleotide - reduced + Ammonium + R 2 Oxo 3 methylpentanoate  (cytosol)
   Genes: WP_035576830.1

3. Imidazoleglycerol phosphate dehydratase, EC 4.2.1.19
   D-erythro-1-(Imidazol-4-yl)glycerol 3-phosphate + H+ → H2O + 3-(Imidazol-4-yl)-2-oxopropyl phosphate  (cytosol)
   Genes: WP_035581455.1

4. Histidinol phosphate transaminase, EC 2.6.1.9
   L-Glutamate + 3-(Imidazol-4-yl)-2-oxopropyl phosphate → 2-Oxoglutarate + H+ + L-Histidinol phosphate  (cytosol)
   Genes: WP_035584655.1

5. Imidazolonepropionase, EC 3.5.2, 3.5.2.7
   H2O + 4-Imidazolone-5-propanoate → N-Formimidoyl-L-glutamate  (cytosol)
   Genes: WP_035579216.1

6. Formimidoylglutamase, EC 3.5.3.8
   H2O + N-Formimidoyl-L-glutamate → L-Glutamate + Formamide  (cytosol)

7. Ornithine carbamoyltransferase, EC 2.1.3.3
   Carbamoyl phosphate + L Ornithine ⇌ L-Citrulline + H+ + Phosphate  (cytosol)
   Genes: WP_035577296.1

8. 5 deoxyribos 5 ylhomocysteinase, EC 4.4.1.21
   H2O + S-Ribosyl-L-homocysteine → L-Homocysteine + D-Ribose  (cytosol)

9. L methionine S oxide reductase  trdrd, EC 1.8.4.13, 1.8.4.14
   Reduced thioredoxin + L Methionine S oxide → H2O + L-Methionine + Oxidized thioredoxin  (cytosol)
   Genes: WP_035577427.1

10. L methionine S oxide reductase  H2O2
   Hydrogen peroxide + L-Methionine → H2O + L Methionine S oxide  (cytosol)
   Genes: WP_035577427.1

Genes: WP_035584655.1, WP_035581455.1, WP_035576830.1, WP_035579216.1, WP_035577427.1, WP_035577296.1